EMBL GEMs Spirillospora albida NRRL B 3350: Cysteine Metabolism
Organism: Spirillospora albida NRRL B 3350
9 reactions and 22 genes.
The model file names no subsystems; reactions are grouped by the subsystem or pathway that their identifiers have in BiGG, VMH, KEGG or MetaCyc, so a group may be only a fragment of its pathway.

reaction | equation | compartment | EC | gene rule | PMID
Alanyl aminopeptidase (cys-gly) | Cys-Gly + H2O -> L-Cysteine + Glycine | cytosol | 3.4.13.18 | WP_030145083.1 or WP_030165327.1 or WP_030171049.1 or WP_030173033.1 | -
Cysteine Desulfhydrase | L-Cysteine + H2O -> Hydrogen sulfide + Ammonium + Pyruvate | cytosol | 4.4.1.8 | WP_030168383.1 or WP_030169733.1 or WP_030172235.1 | -
Cysteine synthase | O-Acetyl-L-serine + Hydrogen sulfide -> Acetate + L-Cysteine + H+ | cytosol | 2.5.1.65 | WP_030169570.1 or WP_030172481.1 or WP_051712501.1 or WP_084219530.1 | -
Sulfate adenyltransferase | ATP + GTP + H2O + Sulfate -> Adenosine 5'-phosphosulfate + GDP + Phosphate + Diphosphate | cytosol | 2.7.7.4 | WP_030176158.1 or (WP_030165461.1 and WP_030165463.1) | -
Adenylyl-sulfate kinase | Adenosine 5'-phosphosulfate + ATP -> ADP + H+ + 3'-Phosphoadenylyl sulfate | cytosol | 2.7.1.25 | WP_030165407.1 or WP_030165439.1 or (WP_030165461.1 and WP_030165463.1) | -
Phosphoadenylyl-sulfate reductase (thioredoxin) | 3'-Phosphoadenylyl sulfate + Reduced thioredoxin -> 2 H+ + Adenosine 3',5'-bisphosphate + Sulfite + Oxidized thioredoxin | cytosol | 1.8.4.8 | WP_030166262.1 or WP_030168886.1 or WP_030171900.1 | -
3',5'-bisphosphate nucleotidase | H2O + Adenosine 3',5'-bisphosphate -> AMP + Phosphate | cytosol | 3.1.3.7 | WP_030165466.1 | -
Serine O-acetyltransferase | Acetyl-CoA + L-Serine <-> O-Acetyl-L-serine + CoA | cytosol | 2.3.1.30 | WP_030167608.1 | -
O-acetyl-L-serine sulfhydrylase | O-Acetyl-L-serine + Thiosulfate -> Acetate + S-Sulfo-L-cysteine | cytosol | 2.5.1.47 | WP_030172481.1 or WP_030177119.1 | -